Organism: Flavobacterium johnsoniae. Proteins placed by automatic annotation (unreviewed entries).

Sub-pathway: 1,4-dihydroxy-2-naphthoate from chorismate
Step 2 of 7: 2-succinyl-5-enolpyruvyl-6-hydroxy-3-cyclohexene-1-carboxylic-acid synthase (EC 2.2.1.9). Genes: menD (BKM63_18425, A0A1J7BQ65)
  isochorismate + 2-oxoglutarate + H(+) = 5-enolpyruvoyl-6-hydroxy-2-succinyl-cyclohex-3-ene-1-carboxylate + CO2 [RHEA:25593]
Step 6 of 7: 1,4-dihydroxy-2-naphthoyl-CoA synthase (EC 4.1.3.36). Genes: menB (BKM63_18410, A0A1J7BQ56)
  2-succinylbenzoyl-CoA + H(+) = 1,4-dihydroxy-2-naphthoyl-CoA + H2O [RHEA:26562]

Pathway: 1,4-dihydroxy-2-naphthoate biosynthesis (quinol/quinone metabolism) in Flavobacterium johnsoniae.
